Organism: Salvia bowleyana
Source: MapMan bin assignment (PLAZA 5.0)

Genes assigned to this bin (62):
SalBow1G1680, SalBow1G1959, SalBow1G3206, SalBow1G4386, SalBow1G4683, SalBow1G5276, SalBow1G8293, SalBow1G8558, SalBow2G0883, SalBow2G2559, SalBow2G2912, SalBow3G0483, SalBow3G0523, SalBow3G0558, SalBow3G0581, SalBow3G0780, SalBow3G0980, SalBow3G1218, SalBow3G2135, SalBow3G2294, SalBow3G2363, SalBow3G2488, SalBow3G2535, SalBow3G2822, SalBow3G2890,
SalBow3G3248, SalBow3G3760, SalBow3G3933, SalBow4G0758, SalBow4G1490, SalBow4G1505, SalBow4G3234, SalBow5G2440, SalBow5G3598, SalBow5G4421, SalBow6G0139, SalBow6G0266, SalBow6G1027, SalBow6G2896, SalBow6G3086, SalBow6G3608, SalBow6G6506, SalBow7G0077, SalBow7G0855, SalBow7G1504, SalBow7G1516, SalBow7G1640, SalBow7G2624, SalBow7G2829, SalBow7G2925,
SalBow7G3589, SalBow7G3979, SalBow8G0021, SalBow8G0091, SalBow8G0989, SalBow8G1752, SalBow8G1833, SalBow8G3086, SalBow8G4812, SalBow8G4987, SalBow8G5127, SalBow8G5301

MapMan bin: RNA biosynthesis > organelle machinery > transcriptional regulation > transcription factor (mTERF)
Identifier: 15.6.2.2
Parent bin: RNA biosynthesis > organelle machinery > transcriptional regulation
